A KEGG organism pathway
Organism: Abyssalbus ytuae (Prokaryotes > Bacteria > Bacteroidota > Abyssalbus)
Projected from a reference pathway through KEGG orthologs, so not all of it need apply to this organism.

## Reactions
- L-Aspartate => 4-Phospho-L-aspartate. ATP + L-Aspartate <=> ADP + 4-Phospho-L-aspartate (R00480, EC 2.7.2.4). Catalysed by aspartate kinase: MQE35_10530; bifunctional aspartokinase / homoserine dehydrogenase 1: thrA (MQE35_16045).
- Sulfate => Adenylyl sulfate. ATP + Sulfate <=> Diphosphate + Adenylyl sulfate (R00529, EC 2.7.7.4). Catalysed by sulfate adenylyltransferase subunit 1: cysN (MQE35_08925); sulfate adenylyltransferase subunit 2: cysD (MQE35_08915).
- Pyruvate + L-Aspartate 4-semialdehyde => (2S,4S)-4-Hydroxy-2,3,4,5-tetrahydrodipicolinate. L-Aspartate 4-semialdehyde + Pyruvate <=> (2S,4S)-4-Hydroxy-2,3,4,5-tetrahydrodipicolinate + H2O (R10147, EC 4.3.3.7). Catalysed by 4-hydroxy-tetrahydrodipicolinate synthase: dapA (MQE35_18310).
- (2S,4S)-4-Hydroxy-2,3,4,5-tetrahydrodipicolinate => 2,3,4,5-Tetrahydrodipicolinate. 2,3,4,5-Tetrahydrodipicolinate + NAD+ + H2O <=> (2S,4S)-4-Hydroxy-2,3,4,5-tetrahydrodipicolinate + NADH + H+ (R04198, EC 1.17.1.8). Catalysed by 4-hydroxy-tetrahydrodipicolinate reductase: dapB (MQE35_14390).
- (2S,4S)-4-Hydroxy-2,3,4,5-tetrahydrodipicolinate => 2,3,4,5-Tetrahydrodipicolinate. 2,3,4,5-Tetrahydrodipicolinate + NADP+ + H2O <=> (2S,4S)-4-Hydroxy-2,3,4,5-tetrahydrodipicolinate + NADPH + H+ (R04199, EC 1.17.1.8). Catalysed by 4-hydroxy-tetrahydrodipicolinate reductase: dapB.

## Other genes on the map
- MQE35_08265: aspartate-semialdehyde dehydrogenase [K00133; EC 1.2.1.11]

Name of this pathway: Monobactam biosynthesis - Abyssalbus ytuae
KEGG pathway fbm00261
Class: Metabolism > Biosynthesis of other secondary metabolites

Monobactams are beta-lactam antibiotics containing a monocyclic beta-lactam nucleus, which is structurally different from penicillin and cephalosporin core structures with another fused ring. This diagram shows biosynthesis of nocardicin A, a naturally occurring monobactam, via the pentapeptide formed by condensation of L-4-hydroxyphenylglycine (L-pHPG), L-arginine and L-serine. Other naturally occurring monobactams are also shown but the biosynthetic pathway is not yet fully characterized. Sulfazecin and other 3-aminomonobactamic acid derivatives are derived from serine or threonine, and tabtoxinine-beta-lactam is a phytotoxin. Aztreonam, a synthetic monobactam originally isolated as SQ 26,180 from Chromobacterium violaceum, is the first clinically used monobactam.
